A KEGG organism pathway
Organism: Columba livia (rock pigeon) (Eukaryotes > Animals > Birds > other Neoaves)
The steps and any description are KEGG's general ones. This genome's genes are matched to them by orthology.

## Interactions and regulation (reference wiring, genes placed by orthology)
  Key: -> activation, -| inhibition, => induced expression, =| repressed expression, --- binding, -+- dissociation, ..> indirect effect, -/- lost interaction, ... state change.
  CUBN --- AMN
  Cyanocobalamin/Methylcobalamin/Cobamide coenzyme --- the complex of CBLIF + CUBN
  CBLIF --- Cyanocobalamin/Methylcobalamin/Cobamide coenzyme
  CBLIF -+- Cyanocobalamin/Methylcobalamin/Cobamide coenzyme
  Cyanocobalamin/Methylcobalamin/Cobamide coenzyme --- MMACHC

## Genes
  CBLIF (102095166): gastric intrinsic factor isoform X2 [K14615]
  CUBN (102085801): cubilin [K14616]
  AMN (102085325): protein amnionless isoform X2 [K18259]
  LMBRD1 (102086229): probable lysosomal cobalamin transporter isoform X1 [K14617]
  ABCD4 (102096852): ATP-binding cassette sub-family [K05678; EC 7.6.2.8]
  member: 2 [K05678; EC 7.6.2.8]
  (ALD),: member 2 [EC:7.6.2.4]
  MMACHC (102088492): methylmalonic aciduria and homocystinuria type [K14618; EC 1.16.1.6, 2.5.1.151]

The pathway described above: Vitamin digestion and absorption - Columba livia (rock pigeon)
KEGG pathway clv04977
Class: Organismal Systems > Digestive system
